Root angle formation: elongation and curvature response

Organism: Cannabis sativa
Source: Plant Reactome R-CSC-9916190; GO: gravitropism (GO:0009630)

Inferred computationally, by protein orthology, from the curated rice pathway; names of forms and residue numbers follow that pathway's proteins.

Parent pathway: Root gravitropism
Child pathways:
- Reactive oxygen species (ROS) homeostasis

Steps (the source gives no order; links and order are inferred where one step's product is used by another):

(1) transport of OsEGT2 from cytosol to nucleus
Equation: LOC115700584 [cytosol] -> LOC115700584 [nucleoplasm]
Next: step 2, step 3

(2) Interaction between OsEGT2 and OsGXM
Equation: LOC115700584 + Homologues of OsGXM -> OsEGT2-OsGXM
Location: nucleoplasm
Where:
  Homologues of OsGXM = any of LOC115715331, LOC115699679
  OsEGT2-OsGXM = complex of LOC115700584, Homologues of OsGXM

(3) Oligomerization of OsEGT2
Equation: 8 LOC115700584 -> EGT2TF complex
Location: nucleoplasm
Where:
  EGT2TF complex = complex of 8 LOC115700584

(4) Expression of OsDrAp2
Outputs: evm.TU.02.752
Location: nucleoplasm

(5) phosphorylation of OsEGT2
Equation: LOC115700584 + ATP -> ADP + phospho-novel_gene_3761_5bd9a17a (LOC115700584) + H+
Location: cytosol
Catalyst: CPK3 (LOC115697100) [plasma membrane], obsolete calcium-dependent protein kinase activity
Where:
  phospho-novel_gene_3761_5bd9a17a (LOC115700584): with O-phospho-L-serine

(6) cell wall loosening by expansins
Equation: Cell Wall Martix [plant-type cell wall] -> XXXG xyloglucan [Golgi lumen] + (1,4-beta-D-glucan) [plant-type cell wall]
Catalyst: OsEXPA3 (LOC115715456) [extracellular region], structural constituent of cell wall
Where:
  XXXG xyloglucan = XXXG xylogulcan

(7) Expression of OsEGT1
Outputs: Homologues of OsEGT1
Location: nucleoplasm
Where:
  Homologues of OsEGT1 = any of OsEGT1 (evm.TU.01.2921), OsEGT1 (evm.TU.04.2035)

Participating genes (sub-pathways included) (20): LOC115697100, LOC115699679, LOC115700584, LOC115700608, LOC115702667, LOC115705423, LOC115708099, LOC115715331, LOC115715456, LOC115719200, LOC115719438, LOC115721697, evm.TU.01.2921, evm.TU.02.2865, evm.TU.02.752, evm.TU.04.2035, evm.TU.05.1966, evm.TU.06.1360, evm.TU.06.1728, evm.TU.06.1950
Oryza sativa Japonica Group genes: CPK13, CPK5, RBOHE, RBOHF